Myo-inositol biosynthesis in Neospora caninum

Class: Polyol metabolism. Proteins placed by automatic annotation (unreviewed entries).

Sub-pathway: myo-inositol from D-glucose 6-phosphate
Step 2 of 2: inositol-phosphate phosphatase (EC 3.1.3.25). Genes: NCLIV_006000 (F0V8T3)
  a myo-inositol phosphate + H2O = myo-inositol + phosphate [RHEA:24056]
